Arginine and proline metabolism in Olivibacter sitiensis DSM 17696
Subsystem of EMBL GEMs Olivibacter sitiensis DSM 17696, a genome-scale metabolic model of Olivibacter sitiensis DSM 17696. It holds 20 reactions and 19 genes.
The model file names no subsystems; reactions are grouped by the subsystem or pathway that their identifiers have in BiGG, VMH, KEGG or MetaCyc, so a group may be only a fragment of its pathway.

reaction | equation | compartment | EC | gene rule | PMID
ABTA: 4-aminobutyrate transaminase | 4-Aminobutanoate + 2-Oxoglutarate → L-Glutamate + Succinic semialdehyde | cytosol | 2.6.1.19 | WP_028295976.1 or WP_028297557.1 | -
ACGS: N-acetylglutamate synthase | Acetyl-CoA + L-Glutamate → N-Acetyl-L-glutamate + CoA + H+ | cytosol | 2.3.1.1 | - | -
ACGK: Acetylglutamate kinase | N-Acetyl-L-glutamate + ATP → N-Acetyl-L-glutamyl 5-phosphate + ADP | cytosol | 2.7.2.8 | WP_028295978.1 | -
AGPR: N-acetyl-g-glutamyl-phosphate reductase | N-Acetyl-L-glutamate 5-semialdehyde + NADP+ + Phosphate ⇌ N-Acetyl-L-glutamyl 5-phosphate + H+ + NADPH | cytosol | 1.2.1.38 | WP_028295975.1 | -
ACOTA: Acetylornithine transaminase | N2-Acetyl-L-ornithine + 2-Oxoglutarate ⇌ N-Acetyl-L-glutamate 5-semialdehyde + L-Glutamate | cytosol | 2.6.1.11 | WP_028295976.1 or WP_036600874.1 | -
SSALx: Succinate-semialdehyde dehydrogenase (NAD) | H2O + NAD+ + Succinic semialdehyde → 2 H+ + NADH + Succinate | cytosol | 1.2.1.24 | WP_036601617.1 or WP_036603483.1 or WP_084163784.1 | -
SSALy: Succinate-semialdehyde dehydrogenase (NADP) | H2O + NADP+ + Succinic semialdehyde → 2 H+ + NADPH + Succinate | cytosol | 1.2.1.79 | WP_036601617.1 or WP_036603483.1 or WP_084163784.1 | -
CBPS: Carbamoyl-phosphate synthase (glutamine-hydrolysing) | 2 ATP + L-Glutamine + H2O + Bicarbonate → 2 ADP + Carbamoyl phosphate + L-Glutamate + 2 H+ + Phosphate | cytosol | 6.3.5.5 | WP_028295903.1 or WP_028298469.1 or (WP_028295903.1 and WP_028298469.1) | -
OCBT: Ornithine carbamoyltransferase | Carbamoyl phosphate + Ornithine ⇌ L-Citrulline + H+ + Phosphate | cytosol | 2.1.3.3 | WP_028295977.1 | -
ARGSS: Argininosuccinate synthase | L-Aspartate + ATP + L-Citrulline → AMP + N(omega)-(L-Arginino)succinate + H+ + Diphosphate | cytosol | 6.3.4.5 | WP_028295974.1 or WP_028295982.1 | -
ARGSL: Argininosuccinate lyase | N(omega)-(L-Arginino)succinate ⇌ L-Arginine + Fumarate | cytosol | 4.3.2.1 | WP_028295982.1 | -
ARGDC: Arginine decarboxylase | L-Arginine + H+ → Agmatine + CO2 | cytosol | 4.1.1.19 | WP_028295558.1 | -
AGMT: Agmatinase | Agmatine + H2O → Putrescine + Urea | cytosol | 3.5.3.11 | WP_028298054.1 | -
PTRCTA: Putrescine Transaminase | 2-Oxoglutarate + Putrescine → 4-Aminobutanal + L-Glutamate | cytosol | 2.6.1.82 | WP_036600874.1 | -
ORNTA: Ornithine transaminase | 2-Oxoglutarate + Ornithine → L-Glutamate + L-Glutamate 5-semialdehyde | cytosol | 2.6.1.13 | WP_036600874.1 | -
G5SADs: L-glutamate 5-semialdehyde dehydratase (spontaneous) | L-Glutamate 5-semialdehyde → 1-Pyrroline-5-carboxylate + H+ + H2O | cytosol | - | none (spontaneous) | -
P5CD: 1-pyrroline-5-carboxylate dehydrogenase | 1-Pyrroline-5-carboxylate + 2 H2O + NAD+ → L-Glutamate + H+ + NADH | cytosol | 1.5.1.12 | WP_028298452.1 or WP_028298804.1 or WP_051293174.1 | -
P5CR: Pyrroline-5-carboxylate reductase | 1-Pyrroline-5-carboxylate + 2 H+ + NADPH → NADP+ + L-Proline | cytosol | 1.5.1.2 | WP_028295979.1 | -
PROD2: Proline dehydrogenase | FAD + L-Proline → 1-Pyrroline-5-carboxylate + FADH2 + H+ | cytosol | 1.5.99.8 | WP_051293174.1 | -
P5CRx: Pyrroline-5-carboxylate reductase(nadh) | 1-Pyrroline-5-carboxylate + 2 H+ + NADH → NAD+ + L-Proline | cytosol | 1.5.99.8 | WP_028295979.1 | -